A KEGG organism pathway
Organism: Nocardioides piscis (Prokaryotes > Bacteria > Actinomycetota > Nocardioides)
Derived from the reference map by orthology, which does not show that the pathway is active here.

[Interactions and regulation (reference wiring, genes placed by orthology)]
  G7071_08355 [nagZ]/G7071_13605 [nagZ] indirectly inhibits G7071_10325 [blaI].
  beta-Lactam antibiotics inhibits mrdA and G7071_16740 [ftsI].
  beta-Lactam antibiotics activates G7071_10320 [blaR1].
  G7071_10320 [blaR1] inhibits G7071_10325 [blaI].

[Genes]
  G7071_08355: beta-N-acetylhexosaminidase [K01207; EC 3.2.1.52]
  G7071_13605: glycosyl hyrolase family 3 [K01207; EC 3.2.1.52]
  G7071_10320: M56 family metallopeptidase [K02172]
  G7071_10325: BlaI/MecI/CopY family transcriptional regulator [K02171]
  mrdA (G7071_18285): penicillin-binding protein 2 [K05515; EC 3.4.16.4]
  G7071_16740: penicillin-binding protein 2 [K03587; EC 3.4.16.4]

The pathway described above: beta-Lactam resistance - Nocardioides piscis
KEGG pathway npi01501
Class: Human Diseases > Drug resistance: antimicrobial
